Glycine, serine and threonine metabolism - Auricularia subglabra
KEGG pathway adl00260
Organism: Auricularia subglabra (Eukaryotes > Fungi > Basidiomycetes > Agaricomycetes)
Projected from a reference pathway through KEGG orthologs, so not all of it need apply to this organism.
Class: Metabolism > Amino acid metabolism

Serine is derived from 3-phospho-D-glycerate, an intermediate of glycolysis, and glycine is derived from serine. Threonine is an essential amino acid, which animals cannot synthesize. In bacteria and plants, threonine is derived from aspartate.

Threonine biosynthesis, aspartate => homoserine => threonine (module M00018, complete in this genome)
1. L-Aspartate => 4-Phospho-L-aspartate. ATP + L-Aspartate <=> ADP + 4-Phospho-L-aspartate (R00480, EC 2.7.2.4). Catalysed by aspartate kinase: AURDEDRAFT_114713.
2. 4-Phospho-L-aspartate => L-Aspartate 4-semialdehyde. L-Aspartate 4-semialdehyde + Orthophosphate + NADP+ <=> 4-Phospho-L-aspartate + NADPH + H+ (R02291, EC 1.2.1.11). Catalysed by aspartate-semialdehyde dehydrogenase: AURDEDRAFT_111139.
3. L-Aspartate 4-semialdehyde <=> L-Homoserine. L-Homoserine + NAD+ <=> L-Aspartate 4-semialdehyde + NADH + H+ (R01773, EC 1.1.1.3). Catalysed by homoserine dehydrogenase: AURDEDRAFT_115989. Alternatively: L-Homoserine + NADP+ <=> L-Aspartate 4-semialdehyde + NADPH + H+ (R01775, EC 1.1.1.3). Catalysed by homoserine dehydrogenase: AURDEDRAFT_115989.
4. L-Homoserine => O-Phospho-L-homoserine. ATP + L-Homoserine <=> ADP + O-Phospho-L-homoserine (R01771, EC 2.7.1.39). Catalysed by homoserine kinase: AURDEDRAFT_179092.
5. O-Phospho-L-homoserine => L-Threonine. O-Phospho-L-homoserine + H2O <=> L-Threonine + Orthophosphate (R01466, EC 4.2.3.1). Catalysed by threonine synthase: AURDEDRAFT_181431.

Glycine cleavage system (module M00621, complete in this genome)
1. Glycine + Lipoylprotein <=> [Protein]-S8-aminomethyldihydrolipoyllysine + CO2 (R03425, EC 1.4.4.2). Catalysed by glycine cleavage system P protein (glycine dehydrogenase): AURDEDRAFT_111483.
2. [Protein]-S8-aminomethyldihydrolipoyllysine + Tetrahydrofolate <=> Dihydrolipoylprotein + 5,10-Methylenetetrahydrofolate + Ammonia (R04125, EC 2.1.2.10). Catalysed by glycine cleavage system T protein (aminomethyltransferase): AURDEDRAFT_89993.
3. Dihydrolipoylprotein => Lipoylprotein. Dihydrolipoylprotein + NAD+ <=> Lipoylprotein + NADH + H+ (R03815, EC 1.8.1.4). Catalysed by dihydrolipoyl dehydrogenase: AURDEDRAFT_109677.
4. From the substrate of step 2: Glycine + Tetrahydrofolate => Ammonia + 5,10-Methylenetetrahydrofolate. Glycine + Tetrahydrofolate + NAD+ <=> 5,10-Methylenetetrahydrofolate + Ammonia + CO2 + NADH + H+ (R01221, EC 1.4.1.27). Catalysed by glycine cleavage system P protein (glycine dehydrogenase): AURDEDRAFT_111483; dihydrolipoyl dehydrogenase: AURDEDRAFT_109677; glycine cleavage system T protein (aminomethyltransferase): AURDEDRAFT_89993; glycine cleavage system H protein: AURDEDRAFT_141107.

Betaine degradation, bacteria, betaine => pyruvate (module M00975, partly present)
1. Betaine => N,N-Dimethylglycine. Reaction R13016. No gene is listed for this step.
2. N,N-Dimethylglycine => Sarcosine. Reaction R01564 or R01565 or R13028. No gene is listed for this step.
3. Sarcosine => Glycine. Sarcosine + H2O + Oxygen <=> Glycine + Formaldehyde + Hydrogen peroxide (R00610, EC 1.5.3.1). Catalysed by sarcosine oxidase / L-pipecolate oxidase: AURDEDRAFT_116268.
4. Glycine <=> L-Serine. 5,10-Methylenetetrahydrofolate + Glycine + H2O <=> Tetrahydrofolate + L-Serine (R00945, EC 2.1.2.1). Catalysed by glycine hydroxymethyltransferase: AURDEDRAFT_107338.
5. L-Serine => Pyruvate. L-Serine <=> Pyruvate + Ammonia (R00220, EC 4.3.1.17, 4.3.1.19). Catalysed by threonine dehydratase: AURDEDRAFT_105999, AURDEDRAFT_115027, AURDEDRAFT_89462; L-serine/L-threonine ammonia-lyase: AURDEDRAFT_184100, AURDEDRAFT_91309.

Serine biosynthesis, glycerate-3P => serine (module M00020, partly present)
1. 3-Phospho-D-glycerate <=> 3-Phosphonooxypyruvate. 3-Phospho-D-glycerate + NAD+ <=> 3-Phosphonooxypyruvate + NADH + H+ (R01513, EC 1.1.1.95). Catalysed by D-3-phosphoglycerate dehydrogenase / 2-oxoglutarate reductase: AURDEDRAFT_51013.
2. 3-Phosphonooxypyruvate <=> O-Phospho-L-serine. O-Phospho-L-serine + 2-Oxoglutarate <=> 3-Phosphonooxypyruvate + L-Glutamate (R04173, EC 2.6.1.52). Catalysed by phosphoserine aminotransferase: AURDEDRAFT_110867.
3. O-Phospho-L-serine => L-Serine. Reaction R00582. No gene is listed for this step.

Further reactions
  L-Cystathionine <=> L-Cysteine. L-Cystathionine + H2O <=> L-Cysteine + Ammonia + 2-Oxobutanoate (R01001, EC 4.4.1.1). Catalysed by cystathionine gamma-lyase: AURDEDRAFT_111724.
  Betaine aldehyde => Betaine. Betaine aldehyde + NAD+ + H2O <=> Betaine + NADH + 2 H+ (R02565, EC 1.2.1.8). Catalysed by aldehyde dehydrogenase family 7 member A1: AURDEDRAFT_82786.
  Betaine aldehyde => Betaine. Betaine aldehyde + NADP+ + H2O <=> Betaine + NADPH + 2 H+ (R02566, EC 1.2.1.8). Catalysed by aldehyde dehydrogenase family 7 member A1: AURDEDRAFT_82786.
  L-Threonine <=> Glycine. L-Threonine <=> Glycine + Acetaldehyde (R00751, EC 4.1.2.48). Catalysed by threonine aldolase: AURDEDRAFT_109768, AURDEDRAFT_109769.
  Glycine => Glyoxylate. Glycine + H2O + Oxygen <=> Glyoxylate + Ammonia + Hydrogen peroxide (R00366, EC 1.4.3.3). Catalysed by D-amino-acid oxidase: AURDEDRAFT_115921, AURDEDRAFT_161209, AURDEDRAFT_184116, AURDEDRAFT_75112.
  Aminoacetone => Methylglyoxal. Aminoacetone + H2O + Oxygen <=> Methylglyoxal + Ammonia + Hydrogen peroxide (R02529, EC 1.4.3.21). Catalysed by primary-amine oxidase: AURDEDRAFT_115401, AURDEDRAFT_72211.
  Glycine <=> Glyoxylate. Glycine + 2-Oxoglutarate <=> Glyoxylate + L-Glutamate (R00372, EC 2.6.1.44). Catalysed by alanine-glyoxylate transaminase / serine-glyoxylate transaminase / serine-pyruvate transaminase: AURDEDRAFT_113262.
  Glycine => 5-Aminolevulinate. Succinyl-CoA + Glycine <=> 5-Aminolevulinate + CoA + CO2 (R00830, EC 2.3.1.37). Catalysed by 5-aminolevulinate synthase: AURDEDRAFT_110589.
  Glycine <=> L-Allothreonine. L-Allothreonine <=> Glycine + Acetaldehyde (R06171, EC 4.1.2.48). Catalysed by threonine aldolase: AURDEDRAFT_109768, AURDEDRAFT_109769.
  L-Allothreonine => L-2-Amino-3-oxobutanoic acid. L-Allothreonine + NADP+ <=> L-2-Amino-3-oxobutanoic acid + NADPH + H+ (R10851, EC 1.1.1.381). Catalysed by 3-hydroxy acid dehydrogenase / malonic semialdehyde reductase: AURDEDRAFT_114376.
  L-Threonine => 2-Oxobutanoate. L-Threonine <=> 2-Oxobutanoate + Ammonia (R00996, EC 4.3.1.19). Catalysed by threonine dehydratase: AURDEDRAFT_105999, AURDEDRAFT_115027, AURDEDRAFT_89462; L-serine/L-threonine ammonia-lyase: AURDEDRAFT_184100, AURDEDRAFT_91309.
  L-Serine <=> Hydroxypyruvate. L-Serine + Pyruvate <=> Hydroxypyruvate + L-Alanine (R00585, EC 2.6.1.51). Catalysed by alanine-glyoxylate transaminase / serine-glyoxylate transaminase / serine-pyruvate transaminase: AURDEDRAFT_113262.
  L-Serine <=> Glycine. L-Serine + Glyoxylate <=> Hydroxypyruvate + Glycine (R00588, EC 2.6.1.45). Catalysed by alanine-glyoxylate transaminase / serine-glyoxylate transaminase / serine-pyruvate transaminase: AURDEDRAFT_113262.
  D-Serine <=> Pyruvate. D-Serine <=> Pyruvate + Ammonia (R00221, EC 4.3.1.18). Catalysed by D-serine ammonia-lyase: AURDEDRAFT_116588.
  L-Serine => Phosphatidylserine. CDP-diacylglycerol + L-Serine <=> CMP + Phosphatidylserine (R01800, EC 2.7.8.8). Catalysed by CDP-diacylglycerol---serine O-phosphatidyltransferase: AURDEDRAFT_81053.
  L-Serine => L-Tryptophan. L-Serine + Indoleglycerol phosphate <=> L-Tryptophan + D-Glyceraldehyde 3-phosphate + H2O (R02722, EC 4.2.1.20). Catalysed by tryptophan synthase: AURDEDRAFT_145185.
  D-Glycerate <=> Hydroxypyruvate. D-Glycerate + NAD+ <=> Hydroxypyruvate + NADH + H+ (R01388, EC 1.1.1.81). Catalysed by glyoxylate/hydroxypyruvate reductase: AURDEDRAFT_135947, AURDEDRAFT_185600, AURDEDRAFT_60343.
  D-Glycerate <=> Hydroxypyruvate. D-Glycerate + NADP+ <=> Hydroxypyruvate + NADPH + H+ (R01392, EC 1.1.1.79, 1.1.1.81). Catalysed by glyoxylate/hydroxypyruvate reductase: AURDEDRAFT_135947, AURDEDRAFT_185600, AURDEDRAFT_60343.
  D-Glycerate => 3-Phospho-D-glycerate. ATP + D-Glycerate <=> ADP + 3-Phospho-D-glycerate (R01514, EC 2.7.1.31). Catalysed by D-glycerate 3-kinase: AURDEDRAFT_112514.
  2-Phospho-D-glycerate <=> 3-Phospho-D-glycerate (R01518, EC 5.4.2.12). Catalysed by 2,3-bisphosphoglycerate-independent phosphoglycerate mutase: AURDEDRAFT_170060.

Compounds on the reference map, across all species
CO2; Ammonia; Pyruvate; Glycine; Glyoxylate; L-Aspartate; L-Serine; L-Tryptophan; L-Cysteine; Tetrahydrofolate; 2-Oxobutanoate; Choline; 5,10-Methylenetetrahydrofolate; Hydroxypyruvate; L-Threonine; 3-Phospho-D-glycerate; Sarcosine; D-Glycerate; L-Homoserine; Creatine; 5-Aminolevulinate; L-Aspartate 4-semialdehyde; Methylglyoxal; Betaine aldehyde; Guanidinoacetate; 2-Phospho-D-glycerate; Betaine; D-Serine; 1,3-Diaminopropane; O-Phospho-L-serine; N,N-Dimethylglycine; O-Phospho-L-homoserine; [Protein]-S8-aminomethyldihydrolipoyllysine; Aminoacetone; Lipoylprotein; L-Cystathionine; Phosphatidylserine; Dihydrolipoylprotein; 4-Phospho-L-aspartate; (R)-1-Aminopropan-2-ol; 3-Phosphonooxypyruvate; L-2,4-Diaminobutanoate; L-2-Amino-3-oxobutanoic acid; L-Allothreonine; Ectoine; N(gamma)-Acetyldiaminobutyrate; 5-Hydroxyectoine; N(alpha)-Acetyl-L-2,4-diaminobutyrate

Modules complete in this genome
  Threonine biosynthesis, aspartate => homoserine => threonine (M00018)
  Glycine cleavage system (M00621)

Related pathways
  Glycolysis / Gluconeogenesis; Citrate cycle (TCA cycle); Purine metabolism; Alanine, aspartate and glutamate metabolism; Cysteine and methionine metabolism; Valine, leucine and isoleucine biosynthesis; Lysine biosynthesis; Arginine and proline metabolism; Cyanoamino acid metabolism; D-Amino acid metabolism; Glycerophospholipid metabolism; Sphingolipid metabolism; Pyruvate metabolism; Glyoxylate and dicarboxylate metabolism; Propanoate metabolism; Methane metabolism; Porphyrin metabolism; Sulfur metabolism
